Organism: Polymorphobacter multimanifer. Proteins placed by automatic annotation (unreviewed entries).

Sub-pathway: CDP-diacylglycerol from sn-glycerol 3-phosphate
Step 3 of 3: phosphatidate cytidylyltransferase (EC 2.7.7.41). Genes: FHS79_000045 (A0A841L034)
  a 1,2-diacyl-sn-glycero-3-phosphate + CTP + H(+) = a CDP-1,2-diacyl-sn-glycerol + diphosphate [RHEA:16229]

Pathway: CDP-diacylglycerol biosynthesis (phospholipid metabolism) in Polymorphobacter multimanifer.
